Solute transport > carrier-mediated transport > MFS superfamily > nitrate transporter (NRT2)
Carpinus fangiana, MapMan bin assignment (PLAZA 5.0)

Identifier: 24.2.2.10
Parent bin: Solute transport > carrier-mediated transport > MFS superfamily

Genes assigned to this bin (3):
- Cfa007394
- Cfa007933
- Cfa010351
